A KEGG organism pathway
Organism: Streptomyces halobius (Prokaryotes > Bacteria > Actinomycetota > Streptomyces)
Genes are placed on KEGG's reference pathway by orthology. The organism may not use every step.
Only part of this genome's gene assignments is listed here.

Reactions:
Penicillin => Penicilloic acid. Penicillin + H2O <=> Penicilloic acid (R06363, EC 3.5.2.6). Catalysed by beta-lactamase class A: K9S39_40385.

This pathway is Penicillin and cephalosporin biosynthesis - Streptomyces halobius.
KEGG pathway shau00311
Class: Metabolism > Biosynthesis of other secondary metabolites
